A KEGG organism pathway
Organism: Candidatus Midichloria mitochondrii (Prokaryotes > Bacteria > Alphaproteobacteria > Midichloria)
Genes are placed on KEGG's reference pathway by orthology. The organism may not use every step.

Reactions:
  UDP-N-acetyl-alpha-D-glucosamine => UDP-N-acetyl-3-(1-carboxyvinyl)-D-glucosamine. Phosphoenolpyruvate + UDP-N-acetyl-alpha-D-glucosamine <=> UDP-N-acetyl-3-(1-carboxyvinyl)-D-glucosamine + Orthophosphate (R00660, EC 2.5.1.7). Catalysed by UDP-N-acetylglucosamine 1-carboxyvinyltransferase: midi_01110.
  UDP-N-acetyl-3-(1-carboxyvinyl)-D-glucosamine => UDP-N-acetylmuramate. UDP-N-acetylmuramate + NAD+ <=> UDP-N-acetyl-3-(1-carboxyvinyl)-D-glucosamine + NADH + H+ (R03191, EC 1.3.1.98). Catalysed by UDP-N-acetylmuramate dehydrogenase: murB (midi_00746).
  UDP-N-acetylmuramate => UDP-N-acetylmuramoyl-L-alanine. ATP + UDP-N-acetylmuramate + L-Alanine <=> ADP + Orthophosphate + UDP-N-acetylmuramoyl-L-alanine (R03193, EC 6.3.2.8). Catalysed by UDP-N-acetylmuramate--alanine ligase: murC (midi_00985).
  UDP-N-acetylmuramoyl-L-alanine => UDP-N-acetylmuramoyl-L-alanyl-D-glutamate. ATP + UDP-N-acetylmuramoyl-L-alanine + D-Glutamate <=> ADP + Orthophosphate + UDP-N-acetylmuramoyl-L-alanyl-D-glutamate (R02783, EC 6.3.2.9). Catalysed by UDP-N-acetylmuramoylalanine--D-glutamate ligase: mraY (midi_00431).
  UDP-N-acetylmuramoyl-L-alanyl-gamma-D-glutamyl-L-lysine + D-Alanyl-D-alanine => UDPMurNAc(oyl-L-Ala-D-gamma-Glu-L-Lys-D-Ala-D-Ala). ATP + UDP-N-acetylmuramoyl-L-alanyl-gamma-D-glutamyl-L-lysine + D-Alanyl-D-alanine <=> ADP + Orthophosphate + UDPMurNAc(oyl-L-Ala-D-gamma-Glu-L-Lys-D-Ala-D-Ala) (R04573, EC 6.3.2.10). Catalysed by UDP-N-acetylmuramoyl-tripeptide--D-alanyl-D-alanine ligase: murF (midi_00017).
  UDPMurNAc(oyl-L-Ala-D-gamma-Glu-L-Lys-D-Ala-D-Ala) + di-trans,poly-cis-Undecaprenyl phosphate => MurAc(oyl-L-Ala-D-gamma-Glu-L-Lys-D-Ala-D-Ala)-diphospho-undecaprenol. UDPMurNAc(oyl-L-Ala-D-gamma-Glu-L-Lys-D-Ala-D-Ala) + di-trans,poly-cis-Undecaprenyl phosphate <=> UMP + MurAc(oyl-L-Ala-D-gamma-Glu-L-Lys-D-Ala-D-Ala)-diphospho-undecaprenol (R05629, EC 2.7.8.13). Catalysed by phospho-N-acetylmuramoyl-pentapeptide-transferase: midi_00430.
  MurAc(oyl-L-Ala-D-gamma-Glu-L-Lys-D-Ala-D-Ala)-diphospho-undecaprenol => Undecaprenyl-diphospho-N-acetylmuramoyl-(N-acetylglucosamine)-L-alanyl-gamma-D-glutamyl-L-lysyl-D-alanyl-D-alanine. MurAc(oyl-L-Ala-D-gamma-Glu-L-Lys-D-Ala-D-Ala)-diphospho-undecaprenol + UDP-N-acetyl-alpha-D-glucosamine <=> Undecaprenyl-diphospho-N-acetylmuramoyl-(N-acetylglucosamine)-L-alanyl-gamma-D-glutamyl-L-lysyl-D-alanyl-D-alanine + UDP (R05662, EC 2.4.1.227). Catalysed by UDP-N-acetylglucosamine--N-acetylmuramyl-(pentapeptide) pyrophosphoryl-undecaprenol N-acetylglucosamine transferase: midi_01141.
  UDP-N-acetylmuramoyl-L-alanyl-D-glutamate => UDP-N-acetylmuramoyl-L-alanyl-gamma-D-glutamyl-meso-2,6-diaminopimelate. ATP + UDP-N-acetylmuramoyl-L-alanyl-D-glutamate + meso-2,6-Diaminoheptanedioate <=> ADP + Orthophosphate + UDP-N-acetylmuramoyl-L-alanyl-gamma-D-glutamyl-meso-2,6-diaminopimelate (R02788, EC 6.3.2.13). Catalysed by UDP-N-acetylmuramoyl-L-alanyl-D-glutamate--2,6-diaminopimelate ligase: murE (midi_00217).
  UDP-N-acetylmuramoyl-L-alanyl-gamma-D-glutamyl-meso-2,6-diaminopimelate + D-Alanyl-D-alanine => UDP-N-acetylmuramoyl-L-alanyl-D-glutamyl-6-carboxy-L-lysyl-D-alanyl-D-alanine. ATP + UDP-N-acetylmuramoyl-L-alanyl-gamma-D-glutamyl-meso-2,6-diaminopimelate + D-Alanyl-D-alanine <=> ADP + Orthophosphate + UDP-N-acetylmuramoyl-L-alanyl-D-glutamyl-6-carboxy-L-lysyl-D-alanyl-D-alanine (R04617, EC 6.3.2.10). Catalysed by UDP-N-acetylmuramoyl-tripeptide--D-alanyl-D-alanine ligase: murF.
  UDP-N-acetylmuramoyl-L-alanyl-D-glutamyl-6-carboxy-L-lysyl-D-alanyl-D-alanine + di-trans,poly-cis-Undecaprenyl phosphate => Undecaprenyl-diphospho-N-acetylmuramoyl-L-alanyl-D-glutamyl-meso-2,6-diaminopimeloyl-D-alanyl-D-alanine. UDP-N-acetylmuramoyl-L-alanyl-D-glutamyl-6-carboxy-L-lysyl-D-alanyl-D-alanine + di-trans,poly-cis-Undecaprenyl phosphate <=> UMP + Undecaprenyl-diphospho-N-acetylmuramoyl-L-alanyl-D-glutamyl-meso-2,6-diaminopimeloyl-D-alanyl-D-alanine (R05630, EC 2.7.8.13). Catalysed by phospho-N-acetylmuramoyl-pentapeptide-transferase: midi_00430.
  Undecaprenyl-diphospho-N-acetylmuramoyl-L-alanyl-D-glutamyl-meso-2,6-diaminopimeloyl-D-alanyl-D-alanine => Undecaprenyl-diphospho-N-acetylmuramoyl-(N-acetylglucosamine)-L-alanyl-D-glutamyl-meso-2,6-diaminopimeloyl-D-alanyl-D-alanine. Undecaprenyl-diphospho-N-acetylmuramoyl-L-alanyl-D-glutamyl-meso-2,6-diaminopimeloyl-D-alanyl-D-alanine + UDP-N-acetyl-alpha-D-glucosamine <=> Undecaprenyl-diphospho-N-acetylmuramoyl-(N-acetylglucosamine)-L-alanyl-D-glutamyl-meso-2,6-diaminopimeloyl-D-alanyl-D-alanine + UDP (R05032, EC 2.4.1.227). Catalysed by UDP-N-acetylglucosamine--N-acetylmuramyl-(pentapeptide) pyrophosphoryl-undecaprenol N-acetylglucosamine transferase: midi_01141.
  UDP-N-acetyl-3-(1-carboxyvinyl)-D-glucosamine => UDP-N-acetylmuramate. UDP-N-acetylmuramate + NADP+ <=> UDP-N-acetyl-3-(1-carboxyvinyl)-D-glucosamine + NADPH + H+ (R03192, EC 1.3.1.98). Catalysed by UDP-N-acetylmuramate dehydrogenase: murB.
  D-Alanine <=> D-Alanyl-D-alanine. ATP + 2 D-Alanine <=> ADP + Orthophosphate + D-Alanyl-D-alanine (R01150, EC 6.3.2.4). Catalysed by D-alanine-D-alanine ligase: ddlA (midi_01206).
  trans,trans-Farnesyl diphosphate => di-trans,poly-cis-Undecaprenyl diphosphate. trans,trans-Farnesyl diphosphate + 8 Isopentenyl diphosphate <=> di-trans,poly-cis-Undecaprenyl diphosphate + 8 Diphosphate (R06447, EC 2.5.1.31). Catalysed by undecaprenyl diphosphate synthase: uppS (midi_00751).

Other genes on the map:
  mrcA (midi_00540): penicillin-binding protein 1a [K05366; EC 2.4.99.28, 3.4.16.4]
  mrcB (midi_01027): membrane carboxypeptidase [K05366; EC 2.4.99.28, 3.4.16.4]
  ftsW (midi_00617): cell division protein [K03588; EC 2.4.99.28]
  rodA (midi_00668): rod shape determining protein rodA [K05837; EC 2.4.99.28]
  midi_00438: peptidoglycan glycosyltransferase [K05515; EC 3.4.16.4]
  ftsI (midi_00641): peptidoglycan synthetase FtsI [K03587; EC 3.4.16.4]
  dacC (midi_00012): D-alanyl-D-alanine carboxypeptidase [K07258; EC 3.4.16.4]
  dacC (midi_00838): D-alanyl-D-alanine carboxypeptidase [K07258; EC 3.4.16.4]
  dacB (midi_00858): D-alanyl-D-alanine carboxypeptidase/D-alanyl-D-alanine-endopeptidase [K07259; EC 3.4.16.4, 3.4.21.-]

This pathway is Peptidoglycan biosynthesis - Candidatus Midichloria mitochondrii.
KEGG pathway mmn00550
Class: Metabolism > Glycan biosynthesis and metabolism
